Organism: Oryzomonas rubra. Proteins placed by automatic annotation (unreviewed entries).

Member: glucosamine-1-phosphate N-acetyltransferase (EC 2.3.1.157); UDP-N-acetylglucosamine diphosphorylase (EC 2.7.7.23). Genes: glmU (ET418_08025, A0A5A9XHN9)
  alpha-D-glucosamine 1-phosphate + acetyl-CoA = N-acetyl-alpha-D-glucosamine 1-phosphate + CoA + H(+) [RHEA:13725]
  N-acetyl-alpha-D-glucosamine 1-phosphate + UTP + H(+) = UDP-N-acetyl-alpha-D-glucosamine + diphosphate [RHEA:13509]
Member: UDP-3-O-(3-hydroxymyristoyl)glucosamine N-acyltransferase (EC 2.3.1.191). Genes: lpxD (ET418_07475, A0A5A9XGU4), lpxD (ET418_07675, A0A5A9XGY2)
  a UDP-3-O-[(3R)-3-hydroxyacyl]-alpha-D-glucosamine + a (3R)-hydroxyacyl-[ACP] = a UDP-2-N,3-O-bis[(3R)-3-hydroxyacyl]-alpha-D-glucosamine + holo-[ACP] + H(+) [RHEA:53836]
Member: lipid-A-disaccharide synthase (EC 2.4.1.182). Genes: lpxB (ET418_07450, A0A5A9XHQ6)
  a lipid X + a UDP-2-N,3-O-bis[(3R)-3-hydroxyacyl]-alpha-D-glucosamine = a lipid A disaccharide + UDP + H(+) [RHEA:67828]

Pathway: LPS lipid A biosynthesis (bacterial outer membrane biogenesis) in Oryzomonas rubra.
